Formation of the dystrophin-glycoprotein complex (DGC)

Organism: Drosophila melanogaster
Source: Reactome R-DME-9913351

Inferred computationally, by protein orthology, from the curated human pathway; names of forms and residue numbers follow that pathway's proteins.

References, PMID: 29068540, 36168044, 9146999, 22007139, 22626542, 11003781, 28464259

Part of: Non-integrin membrane-ECM interactions

Steps, following the curated links (steps without a link are placed after those that make their inputs):

(1) SGCB binds SGCD
Equation: Scgbeta + Scgdelta(1-289) → SGCB:SGCD
Takes place in: endoplasmic reticulum membrane
Where:
  SGCB:SGCD = complex of Scgbeta, Scgdelta(1-289)
References, PMID: 26709803, 14981741, 9864373, 8968750, 10651799
Leads to: step 2

(2) SGCG,SGCZ and SGCA, SGCE bind SGCB:SGCD
Equation: Scgalpha(24-387) + SGCB:SGCD + Scgdelta(1-291) → SGCB:SGCD:SGCD,SGCZ:SGCA,SGCE
Takes place in: endoplasmic reticulum membrane
Where:
  SGCB:SGCD:SGCD,SGCZ:SGCA,SGCE = complex of Scgalpha(24-387), SGCB:SGCD, Scgdelta(1-291)
References, PMID: 26709803, 14981741, 9405466, 28464259, 12189167
Leads to: step 3

(3) Sarcoglycan complex (SGC) translocates to the Golgi membrane
Equation: SGCB:SGCD:SGCD,SGCZ:SGCA,SGCE [endoplasmic reticulum membrane] → SGCB:SGCD:SGCD,SGCZ:SGCA,SGCE [Golgi membrane]
References, PMID: 26709803
Leads to: step 6

(4) Autoproteolysis of DAG1 to alpha and beta chains
Equation: Dg(30-895) [endoplasmic reticulum membrane] → Dg(654-895) [endoplasmic reticulum membrane] + Dg(30-653) [endoplasmic reticulum lumen]
Catalyst: Dg(30-895) [endoplasmic reticulum membrane], serine-type endopeptidase activity (EC 3.4.21.-)
References, PMID: 17905726, 29068540, 15175026, 24786756, 8268918, 10683445, 28464259
Leads to: step 5
Leads on, in another pathway, to: POMT1:POMT2 transfers Man from Dol-P-Man to DAG1(30-653) (in DAG1 core M1 glycosylations)

(5) DAG1(30-653) and DAG1(654-895) translocate to the Golgi
Equation: Dg(654-895) [endoplasmic reticulum membrane] + Dg(30-653) [endoplasmic reticulum lumen] → Dg(30-653) {O-mannosyl-L-threonine at 423, O-mannosyl-L-threonine at 481, O-mannosyl-L-threonine at 367} [Golgi lumen] + Dg(654-895) [Golgi membrane]
References, PMID: 17905726, 18764929, 29068540, 15175026, 19946898, 28464259
Leads to: step 6

(6) DAG1(30-653), DAG1(654-895) and SSPN bind SGC
Equation: Dg(30-653) {O-mannosyl-L-threonine at 423, O-mannosyl-L-threonine at 481, O-mannosyl-L-threonine at 367} [Golgi lumen] + SGCB:SGCD:SGCD,SGCZ:SGCA,SGCE [Golgi membrane] + SSPN (CG1806) [Golgi membrane] + Dg(654-895) [Golgi membrane] → SGC:DAG1:SSPN complex [Golgi membrane]
Where:
  SGC:DAG1:SSPN complex = complex of Dg(30-653) {O-mannosyl-L-threonine at 423, O-mannosyl-L-threonine at 481, O-mannosyl-L-threonine at 367}, SGCB:SGCD:SGCD,SGCZ:SGCA,SGCE, SSPN (CG1806), Dg(654-895)
References, PMID: 10942431, 26709803, 17905726, 15175026, 11502221, 24786756, 10189375, 10651799
Leads to: step 7

(7) SGC:DAG1:SSPN complex translocates to plasma membrane
Equation: SGC:DAG1:SSPN complex [Golgi membrane] → SGC:DAG1:SSPN complex [plasma membrane]
References, PMID: 16524571, 26709803, 14981741, 10862711, 9224527, 10441321, 28464259

(8) DGC complex binds AGRN and HSPG2
Equation: DGC complex:laminins:F-actin [plasma membrane] + AGRN, HSPG2 [extracellular region] → DGC complex:laminins:F-actin:AGRN,HSPG2 [plasma membrane]
Where:
  DGC complex:laminins:F-actin = complex of F-actin (all), DGC complex:laminins
  DGC complex:laminins = complex of Ghost homologue of Laminins, DGC
  DGC = complex of DTN:SNT complex, Ghost homologue of DMD, UTRN, (DRP2), SGC:DAG1:SSPN complex
  DTN:SNT complex = complex of SNTA1,B1,B2,G2, Dyb
  SNTA1,B1,B2,G2 = any of Syn1, Syn2
  AGRN, HSPG2 = any of SP2353, Homologues of HSPG2(22-4391)
  Homologues of HSPG2(22-4391) = any of DIP-delta(22-4391), DIP-beta(22-4391), CT35293 (CG15312)(22-4391), Nrg(22-4391), Lac(22-4391), elff (CG33543)(22-4391), DIP-lambda(22-4391), DIP-kappa(22-4391), DIP-gamma(22-4391), DIP-zeta(22-4391), DIP-theta(22-4391), fipi(22-4391), DIP-alpha(22-4391)
  DGC complex:laminins:F-actin:AGRN,HSPG2 = complex of DGC complex:laminins:F-actin, AGRN, HSPG2
References, PMID: 8627307, 9865703, 9791728, 10022829, 8607994, 7945186, 16968749, 8325873, 9652404, 8205616, 8043271

Members (22): CG15312, CG1806, CG33543, DIP-alpha, DIP-beta, DIP-delta, DIP-gamma, DIP-kappa, DIP-lambda, DIP-theta, DIP-zeta, Dg, Dyb, Lac, Nrg, SP2353, Scgalpha, Scgbeta, Scgdelta, Syn1, Syn2, fipi